EMBL GEMs Halolactibacillus miurensis DSM 17074: Lipopolysaccharide Biosynthesis / Recycling
Organism: Halolactibacillus miurensis DSM 17074
14 reactions and 2 genes.
The model file names no subsystems; reactions are grouped by the subsystem or pathway that their identifiers have in BiGG, VMH, KEGG or MetaCyc, so a group may be only a fragment of its pathway.

- D-Arabinose 5-phosphate + H2O + Phosphoenolpyruvate => 3-Deoxy-D-manno-octulosonate 8-phosphate + Phosphate in the cytosol. 3-deoxy -D-manno-octulosonic -acid 8-phosphate synthase (EC 2.5.1.55), no gene assigned.
- H2O + 3-Deoxy-D-manno-octulosonate 8-phosphate => 3-Deoxy-D-manno-2-octulosonate + Phosphate in the cytosol. 3-deoxy-manno-octulosonate-8-phosphatase (EC 3.1.3.45), no gene assigned.
- (R)-3-Hydroxytetradecanoyl-[acyl-carrier protein] + UDP-N-acetyl-D-glucosamine <=> Acyl carrier protein + UDP-3-O-(3-hydroxytetradecanoyl)-N-acetylglucosamine in the cytosol. UDP-N-acetylglucosamine acyltransferase (EC 2.3.1.129), no gene assigned.
- H2O + UDP-3-O-(3-hydroxytetradecanoyl)-N-acetylglucosamine => Acetate + UDP-3-O-(3-hydroxytetradecanoyl)-D-glucosamine in the cytosol. UDP-3-O-acetylglucosamine deacetylase (EC 3.5.1.108), no gene assigned.
- (R)-3-Hydroxytetradecanoyl-[acyl-carrier protein] + UDP-3-O-(3-hydroxytetradecanoyl)-D-glucosamine => Acyl carrier protein + H+ + UDP-2,3-bis(3-hydroxytetradecanoyl)glucosamine in the cytosol. UDP-3-O-(3-hydroxymyristoyl)glucosamine acyltransferase (EC 2.3.1.191), no gene assigned.
- 2,3-Bis(3-hydroxytetradecanoyl)-beta-D-glucosaminyl 1-phosphate + UDP-2,3-bis(3-hydroxytetradecanoyl)glucosamine => H+ + Lipid A Disaccharide + UDP in the cytosol. Lipid A disaccaride synthase (EC 2.4.1.182), no gene assigned.
- ATP + Lipid A Disaccharide => ADP + H+ + 2,3,2'3'-Tetrakis(beta-hydroxymyristoyl)-D-glucosaminyl-1,6-beta-D-glucosamine 1,4'-bisphosphate in the cytosol. Tetraacyldisaccharide 4'kinase (EC 2.7.1.130), no gene assigned.
- CMP-3-deoxy-D-manno-octulosonate + 2,3,2'3'-Tetrakis(beta-hydroxymyristoyl)-D-glucosaminyl-1,6-beta-D-glucosamine 1,4'-bisphosphate => CMP + H+ + KDO-lipid IV(A) in the cytosol. 3-deoxy-D-manno-octulosonic acid transferase (EC 2.4.99.12), no gene assigned.
- CMP-3-deoxy-D-manno-octulosonate + KDO-lipid IV(A) => CMP + H+ + KDO(2)-lipid IV(A) in the cytosol. 3-deoxy-D-manno-octulosonic acid transferase (EC 2.4.99.13), no gene assigned.
- Cis-hexadec-9-enoyl-[acyl-carrier protein] (n-C16:1) + KDO(2)-lipid IV(A) => Acyl carrier protein + KDO(2)-lipid IV(A) with palmitoleoyl in the cytosol. Endotoxin Synthesis (palmitoleoyl ACP), no gene assigned.
- KDO(2)-lipid IV(A) with palmitoleoyl + Myristoyl-ACP (n-C14:0ACP) => Acyl carrier protein + Cold adapted KDO(2)-lipid (A) in the cytosol. Endotoxin Synthesis (myristoyl transferase), no gene assigned.
- ATP [cytosol] + H2O [cytosol] + Cold adapted KDO(2)-lipid (A) [cytosol] => ADP [cytosol] + H+ [cytosol] + Phosphate [cytosol] + Cold adapted KDO(2)-lipid (A) [periplasm]. Lipid (cold) A transport via ABC system (periplasm), encoded by WP_062322949.1 or WP_089854265.1.
- Cold adapted KDO(2)-lipid (A) [periplasm] => Cold adapted KDO(2)-lipid (A) [extracellular space]. Cold lipid A transport via vector (periplasm to extracellular), no gene assigned.
- H2O + UDP-2,3-bis(3-hydroxytetradecanoyl)glucosamine => 2 H+ + 2,3-Bis(3-hydroxytetradecanoyl)-beta-D-glucosaminyl 1-phosphate + UMP in the cytosol. UDP-sugar hydrolase (EC 3.6.1.54), no gene assigned.